# Protein translocation > chloroplast > inner envelope Sec2 post-import insertion system

Organism: Glycine max
Source: MapMan bin assignment (MapMan store resource 533)

Protein translocation > chloroplast > inner envelope Sec2 post-import insertion system > component SecA2 (1):
- LOC100793437 (protein translocase subunit SECA2, chloroplastic)

Protein translocation > chloroplast > inner envelope Sec2 post-import insertion system > component SecY2 (2):
LOC100803256, LOC100781502

Protein translocation > chloroplast > inner envelope Sec2 post-import insertion system > component SecE2 (2):
- LOC100790097 (uncharacterized LOC100790097)
- LOC100815558 (uncharacterized LOC100815558)

Identifier: 23.1.4
Parent bin: Protein translocation > chloroplast
Child terms with annotated genes: Protein translocation > chloroplast > inner envelope Sec2 post-import insertion system > component SecA2 (1); Protein translocation > chloroplast > inner envelope Sec2 post-import insertion system > component SecY2 (2); Protein translocation > chloroplast > inner envelope Sec2 post-import insertion system > component SecE2 (2)
